One subsystem of EMBL GEMs Bradyrhizobium neotropicale BR 10247, a genome-scale metabolic model of Bradyrhizobium neotropicale BR 10247: 44 reactions and 19 genes.
The model file names no subsystems; reactions are grouped by the subsystem or pathway that their identifiers have in BiGG, VMH, KEGG or MetaCyc, so a group may be only a fragment of its pathway.

- D-Arabinose 5-phosphate + H2O + Phosphoenolpyruvate => 3-Deoxy-D-manno-octulosonate 8-phosphate + Phosphate in the cytosol. 3-deoxy -D-manno-octulosonic -acid 8-phosphate synthase (EC 2.5.1.55), encoded by WP_063679635.1.
- H2O + 3-Deoxy-D-manno-octulosonate 8-phosphate => 3-Deoxy-D-manno-2-octulosonate + Phosphate in the cytosol. 3-deoxy-manno-octulosonate-8-phosphatase (EC 3.1.3.45), no gene assigned.
- CTP + 3-Deoxy-D-manno-2-octulosonate => CMP-3-deoxy-D-manno-octulosonate + Diphosphate in the cytosol. 3-deoxy-manno-octulosonate cytidylyltransferase (EC 2.7.7.38), no gene assigned.
- CMP-3-deoxy-D-manno-octulosonate + 2,3,2'3'-Tetrakis(beta-hydroxymyristoyl)-D-glucosaminyl-1,6-beta-D-glucosamine 1,4'-bisphosphate => CMP + H+ + KDO-lipid IV(A) in the cytosol. 3-deoxy-D-manno-octulosonic acid transferase (EC 2.4.99.12), encoded by WP_063679144.1.
- CMP-3-deoxy-D-manno-octulosonate + KDO-lipid IV(A) => CMP + H+ + KDO(2)-lipid IV(A) in the cytosol. 3-deoxy-D-manno-octulosonic acid transferase (EC 2.4.99.13), encoded by WP_063679144.1.
- Dodecanoyl-ACP (n-C12:0ACP) + KDO(2)-lipid IV(A) => Acyl carrier protein + KDO(2)-lipid IV(A) with laurate in the cytosol. Endotoxin Synthesis (lauroyl transferase) (EC 2.3.1.241), encoded by WP_063676066.1.
- (R)-3-Hydroxytetradecanoyl-[acyl-carrier protein] + UDP-N-acetyl-D-glucosamine <=> Acyl carrier protein + UDP-3-O-(3-hydroxytetradecanoyl)-N-acetylglucosamine in the cytosol. UDP-N-acetylglucosamine acyltransferase (EC 2.3.1.129), encoded by WP_027550689.1 or (WP_008551805.1 and WP_027550689.1).
- H2O + UDP-3-O-(3-hydroxytetradecanoyl)-N-acetylglucosamine => Acetate + UDP-3-O-(3-hydroxytetradecanoyl)-D-glucosamine in the cytosol. UDP-3-O-acetylglucosamine deacetylase (EC 3.5.1.108), encoded by WP_027556900.1.
- (R)-3-Hydroxytetradecanoyl-[acyl-carrier protein] + UDP-3-O-(3-hydroxytetradecanoyl)-D-glucosamine => Acyl carrier protein + H+ + UDP-2,3-bis(3-hydroxytetradecanoyl)glucosamine in the cytosol. UDP-3-O-(3-hydroxymyristoyl)glucosamine acyltransferase (EC 2.3.1.191), encoded by WP_063679664.1.
- 2,3-Bis(3-hydroxytetradecanoyl)-beta-D-glucosaminyl 1-phosphate + UDP-2,3-bis(3-hydroxytetradecanoyl)glucosamine => H+ + Lipid A Disaccharide + UDP in the cytosol. Lipid A disaccaride synthase (EC 2.4.1.182), encoded by WP_063679663.1.
- ATP + Lipid A Disaccharide => ADP + H+ + 2,3,2'3'-Tetrakis(beta-hydroxymyristoyl)-D-glucosaminyl-1,6-beta-D-glucosamine 1,4'-bisphosphate in the cytosol. Tetraacyldisaccharide 4'kinase (EC 2.7.1.130), encoded by WP_063679049.1.
- H2O + UDP-2,3-bis(3-hydroxytetradecanoyl)glucosamine => 2 H+ + 2,3-Bis(3-hydroxytetradecanoyl)-beta-D-glucosaminyl 1-phosphate + UMP in the cytosol. UDP-sugar hydrolase (EC 3.6.1.54), encoded by WP_063676380.1.
- KDO(2)-lipid IV(A) with laurate + Myristoyl-ACP (n-C14:0ACP) => Acyl carrier protein + KDO(2)-lipid (A) in the cytosol. Endotoxin Synthesis (myristoyl transferase) (EC 2.3.1.243), no gene assigned.
- ADP-L-glycero-D-manno-heptose + KDO(2)-lipid (A) => ADP + H+ + Heptosyl-kdo2-lipidA in the cytosol. Heptosyltransferase I (LPS core synthesis) (EC 2.4), no gene assigned.
- ADP-L-glycero-D-manno-heptose + Heptosyl-kdo2-lipidA => ADP + H+ + Heptosyl-heptosyl-kdo2-lipidA in the cytosol. Heptosyltransferase II (LPS core synthesis) (EC 2), encoded by WP_063676356.1.
- Heptosyl-heptosyl-kdo2-lipidA + UDPglucose => H+ + UDP + Glucosyl-heptosyl-heptosyl-kdo2-lipidA in the cytosol. Glucosyltransferase (LPS core synthesis) (glucosyl-(1->4Hep1)-heptosyl-(1->3)-heptosyl-(1->5)-kdo2-lipidA), encoded by AXW67_RS36540.
- ADP-L-glycero-D-manno-heptose + Glucosyl-heptosyl-heptosyl-kdo2-lipidA => ADP + H+ + Heptosyl-glucosyl-heptosyl-heptosyl-kdo2-lipidA in the cytosol. Heptosyltransferase (LPS core synthesis) (heptosyl-(1->3Hep2)-glucosyl-(1->4Hep1)-heptosyl-(1->3)-heptosyl-(1->5)-kdo2-lipidA), no gene assigned.
- ATP [cytosol] + H2O [cytosol] + Heptosyl-glucosyl-heptosyl-heptosyl-kdo2-lipidA [cytosol] => ADP [cytosol] + H+ [cytosol] + Phosphate [cytosol] + Heptosyl-glucosyl-heptosyl-heptosyl-kdo2-lipidA [periplasm]. Geobacter metallireucens modelified lipid A transport via ABC system (periplasm), encoded by WP_063676352.1.
- Undecaprenyl phosphate-4-amino-4-deoxy-L-arabinose + Heptosyl-glucosyl-heptosyl-heptosyl-kdo2-lipidA => Undecaprenyl phosphate + 4-Amino-4-deoxy-L-arabinose modified core oligosaccharide lipid A (G. metallireducens, variant 1) in the periplasm. 4-amino-4-deoxy-L-arabinotransferase (LPS lipid A modification, periplasmic face of membrane)), encoded by WP_063680295.1.
- ATP [cytosol] + H2O [cytosol] + 4-Amino-4-deoxy-L-arabinose modified core oligosaccharide lipid A (G. metallireducens, variant 1) [periplasm] => ADP [cytosol] + H+ [cytosol] + Phosphate [cytosol] + 4-Amino-4-deoxy-L-arabinose modified core oligosaccharide lipid A (G. metallireducens, variant 1) [extracellular space]. G. metallireducens core lipid A transport via ABC system (periplasm to extracellular), no gene assigned.
- Undecaprenyl phosphate [periplasm] => Undecaprenyl phosphate [cytosol]. Undecaprenyl phosphate transport (cytoplasm to periplasm), no gene assigned.
- ATP + Heptosyl-heptosyl-kdo2-lipidA => ADP + H+ + Phospho-heptosyl-heptosyl-kdo2-lipidA in the cytosol. LPS heptose kinase I (LPS core synthesis), no gene assigned.
- ADP-L-glycero-D-manno-heptose + Phospho-heptosyl-heptosyl-kdo2-lipidA => ADP + H+ + Heptosyl-phospho-heptosyl-heptosyl-kdo2-lipidA in the cytosol. Heptosyltransferase III (LPS core synthesis), no gene assigned.
- ATP + Heptosyl-phospho-heptosyl-heptosyl-kdo2-lipidA => ADP + H+ + Phospho-heptosyl-phospho-heptosyl-heptosyl-kdo2-lipidA in the cytosol. LPS heptose kinase II (LPS core synthesis), no gene assigned.
- CMP-3-deoxy-D-manno-octulosonate + Phospho-heptosyl-phospho-heptosyl-heptosyl-kdo2-lipidA => CMP + H+ + Kdo-phospho-heptosyl-phospho-heptosyl-heptosyl-kdo2-lipidA in the cytosol. 3-deoxy-D-manno-octulosonic acid transferase III (LPS core biosynthesis), no gene assigned.
- DTDP-L-rhamnose + Kdo-phospho-heptosyl-phospho-heptosyl-heptosyl-kdo2-lipidA => DTDP + H+ + Inner core oligosaccharide lipid A (E coli) in the cytosol. Rhamnosyltransferase I (LPS core biosynthesis), no gene assigned.
- Inner core oligosaccharide lipid A (E coli) + UDPglucose => Glucosyl-inner core oligosaccharide lipid A + H+ + UDP in the cytosol. Glucosyltransferase I (LPS core synthesis), encoded by AXW67_RS04490.
- Glucosyl-inner core oligosaccharide lipid A + UDPglucose => Galactosyl-glucosyl-inner core oligosaccharide lipid A + H+ + UDP in the cytosol. Galactosyltransferase I (LPS core synthesis), encoded by AXW67_RS04490.
- Galactosyl-glucosyl-inner core oligosaccharide lipid A + UDPglucose => Glucosyl-galactosyl-glucosyl-inner core oligosaccharide lipid A + H+ + UDP in the cytosol. Glucosyltransferase II (LPS core synthesis), no gene assigned.
- Glucosyl-galactosyl-glucosyl-inner core oligosaccharide lipid A + UDPglucose => Glucosyl-glucosyl-galactosyl-glucosyl-inner core oligosaccharide lipid A + H+ + UDP in the cytosol. Glucosyltransferase III (LPS core synthesis), no gene assigned.
- ADP-L-glycero-D-manno-heptose + Glucosyl-glucosyl-galactosyl-glucosyl-inner core oligosaccharide lipid A => ADP + Core oligosaccharide lipid A + H+ in the cytosol. Heptosyltransferase IV (LPS core synthesis) (EC 2.4.1.56), no gene assigned.
- ATP [cytosol] + Core oligosaccharide lipid A [cytosol] + H2O [cytosol] => ADP [cytosol] + H+ [cytosol] + Phosphate [cytosol] + Core oligosaccharide lipid A [periplasm]. Core oligosaccharide lipid A transport via ABC system (periplasm), encoded by WP_063676040.1.
- Core oligosaccharide lipid A + Undecaprenyl phosphate-4-amino-4-deoxy-L-arabinose => 4-Amino-4-deoxy-L-arabinose modified core oligosaccharide lipid A + Undecaprenyl phosphate in the periplasm. 4-amino-4-deoxy-L-arabinotransferase (LPS lipid A modification, periplasmic face of membrane)), encoded by WP_063680295.1.
- 4-Amino-4-deoxy-L-arabinose modified core oligosaccharide lipid A [periplasm] => 4-Amino-4-deoxy-L-arabinose modified core oligosaccharide lipid A [extracellular space]. Arabinose modified core oligosaccharide lipid A transport via vector (periplasm to extracellular), no gene assigned.
- ATP [cytosol] + H2O [cytosol] + KDO(2)-lipid (A) [cytosol] => ADP [cytosol] + H+ [cytosol] + Phosphate [cytosol] + KDO(2)-lipid (A) [periplasm]. Lipid A transport via ABC system (periplasm), encoded by WP_063676040.1 or WP_063676352.1.
- KDO(2)-lipid (A) [periplasm] => KDO(2)-lipid (A) [extracellular space]. Lipid A transport via vector (periplasm to extracellular), no gene assigned.
- Sedoheptulose 7-phosphate => D-Glycero-D-manno-heptose 7-phosphate in the cytosol. Sedoheptulose 7-phosphate isomerase (EC 5.3.1.28), no gene assigned.
- ATP + D-Glycero-D-manno-heptose 7-phosphate => ADP + D-Glycero-D-manno-heptose 1,7-bisphosphate + H+ in the cytosol. D-glycero-D-manno-heptose 7-phosphate kinase, encoded by WP_063676359.1.
- D-Glycero-D-manno-heptose 1,7-bisphosphate + H2O => D-Glycero-D-manno-heptose 1-phosphate + Phosphate in the cytosol. D-glycero-D-manno-heptose 1,7-bisphosphate phosphatase, encoded by WP_063676327.1.
- ATP + D-Glycero-D-manno-heptose 1-phosphate + H+ => ADP-D-glycero-D-manno-heptose + Diphosphate in the cytosol. D-glycero-D-manno-hepose 1-phosphate adenyltransferase (EC 2.7.7.70), encoded by WP_063676359.1.
- ADP-D-glycero-D-manno-heptose => ADP-L-glycero-D-manno-heptose in the cytosol. ADP-D-glycero-D-manno-heptose epimerase (EC 5.1.3.20), encoded by WP_063676357.1.
- NAD+ + UDP-D-glucuronate => CO2 + NADH + UDP-4-keto-pyranose in the cytosol. UDP-glucuronate C-4'' decarboxylase (EC 1.1.1.305), no gene assigned.
- L-Glutamate + UDP-4-keto-pyranose <=> 2-Oxoglutarate + Uridine 5''-diphospho-{beta}-4-deoxy-4-amino-L-arabinose in the cytosol. UDP-4''-ketopentose:UDP-4-amino-4-deoxy-L-arabinose aminotransferase (EC 2.6.1.87), no gene assigned.
- Undecaprenyl phosphate-4-amino-4-deoxy-L-arabinose [cytosol] => Undecaprenyl phosphate-4-amino-4-deoxy-L-arabinose [periplasm]. Transport (cytoplasm to periplasm), no gene assigned.

Genes: WP_063676357.1, WP_063676040.1, WP_063676066.1, AXW67_RS04490, AXW67_RS36540, WP_063676352.1, WP_063676359.1, WP_063676327.1, WP_063676356.1, WP_063679635.1, WP_063680295.1, WP_063679663.1, WP_063679144.1, WP_063679049.1, WP_063679664.1, WP_027550689.1, WP_008551805.1, WP_027556900.1, WP_063676380.1

Subsystem: Lipopolysaccharide Biosynthesis / Recycling